Pathway: Cysteine and methionine metabolism - Vibrio ruber
KEGG pathway vru00270
Organism: Vibrio ruber (Prokaryotes > Bacteria > other Gammaproteobacteria > Vibrio)
Projected from a reference pathway through KEGG orthologs, so not all of it need apply to this organism.
Class: Metabolism > Amino acid metabolism

Cysteine and methionine are sulfur-containing amino acids. Cysteine is synthesized from serine through different pathways in different organism groups. In bacteria and plants, cysteine is converted from serine (via acetylserine) by transfer of hydrogen sulfide. In animals, methionine-derived homocysteine is used as sulfur source and its condensation product with serine (cystathionine) is converted to cysteine. Cysteine is metabolized to pyruvate in multiple routes. Methionine is an essential amino acid, which animals cannot synthesize. In bacteria and plants, methionine is synthesized from aspartate. S-Adenosylmethionine (SAM), synthesized from methionine and ATP, is a methyl group donor in many important transfer reactions including DNA methylation for regulation of gene expression. SAM may also be used to regenerate methionine in the methionine salvage pathway.

Methionine biosynthesis, aspartate => homoserine => methionine (module M00017, complete in this genome):
1) L-Aspartate => 4-Phospho-L-aspartate. ATP + L-Aspartate <=> ADP + 4-Phospho-L-aspartate (R00480, EC 2.7.2.4). Catalysed by aspartate kinase: RND59_17235, lysC (RND59_08175), RND59_09330; bifunctional aspartokinase / homoserine dehydrogenase 1: thrA (RND59_09795); bifunctional aspartokinase / homoserine dehydrogenase 2: RND59_04845.
2) 4-Phospho-L-aspartate => L-Aspartate 4-semialdehyde. L-Aspartate 4-semialdehyde + Orthophosphate + NADP+ <=> 4-Phospho-L-aspartate + NADPH + H+ (R02291, EC 1.2.1.11). Catalysed by aspartate-semialdehyde dehydrogenase: RND59_10990, asd (RND59_11555).
3) L-Aspartate 4-semialdehyde <=> L-Homoserine. L-Homoserine + NAD+ <=> L-Aspartate 4-semialdehyde + NADH + H+ (R01773, EC 1.1.1.3). Catalysed by bifunctional aspartokinase / homoserine dehydrogenase 1: thrA; bifunctional aspartokinase / homoserine dehydrogenase 2: RND59_04845. Alternatively: L-Homoserine + NADP+ <=> L-Aspartate 4-semialdehyde + NADPH + H+ (R01775, EC 1.1.1.3). Catalysed by bifunctional aspartokinase / homoserine dehydrogenase 1: thrA; bifunctional aspartokinase / homoserine dehydrogenase 2: RND59_04845.
4) L-Homoserine <=> O-Succinyl-L-homoserine. Succinyl-CoA + L-Homoserine <=> CoA + O-Succinyl-L-homoserine (R01777, EC 2.3.1.46). Catalysed by homoserine O-succinyltransferase/O-acetyltransferase: metA (RND59_12785).
5) O-Succinyl-L-homoserine => L-Cystathionine. O-Succinyl-L-homoserine + L-Cysteine <=> L-Cystathionine + Succinate (R03260, EC 2.5.1.48). Catalysed by cystathionine gamma-synthase: RND59_04840.
6) From the product of step 3: L-Homoserine => O-Phospho-L-homoserine. ATP + L-Homoserine <=> ADP + O-Phospho-L-homoserine (R01771, EC 2.7.1.39). Catalysed by homoserine kinase: thrB (RND59_09800).
7) O-Phospho-L-homoserine => L-Cystathionine. Reaction R13363. No gene is listed for this step.
8) L-Cystathionine => L-Homocysteine. L-Cystathionine + H2O <=> L-Homocysteine + Ammonia + Pyruvate (R01286, EC 4.4.1.13). Catalysed by cysteine-S-conjugate beta-lyase: RND59_14280.
9) L-Homocysteine => L-Methionine. 5-Methyltetrahydrofolate + L-Homocysteine <=> Tetrahydrofolate + L-Methionine (R00946, EC 2.1.1.13). Catalysed by 5-methyltetrahydrofolate--homocysteine methyltransferase: metH (RND59_08140). Alternatively: 5-Methyltetrahydropteroyltri-L-glutamate + L-Homocysteine <=> Tetrahydropteroyltri-L-glutamate + L-Methionine (R04405, EC 2.1.1.14). Catalysed by 5-methyltetrahydropteroyltriglutamate--homocysteine methyltransferase: metE (RND59_14550), RND59_17335.

Cysteine biosynthesis, serine => cysteine (module M00021, complete in this genome):
1) L-Serine <=> O-Acetyl-L-serine. L-Serine + Acetyl-CoA <=> O-Acetyl-L-serine + CoA (R00586, EC 2.3.1.30). Catalysed by serine O-acetyltransferase: cysE (RND59_04680).
2) O-Acetyl-L-serine + Hydrogen sulfide => L-Cysteine. O-Acetyl-L-serine + Hydrogen sulfide <=> L-Cysteine + Acetate (R00897, EC 2.5.1.47). Catalysed by cysteine synthase: RND59_00365, cysK (RND59_01315).

Cysteine biosynthesis, methionine => cysteine (module M00609, partly present):
1) L-Methionine => S-Adenosyl-L-methionine. Orthophosphate + Diphosphate + S-Adenosyl-L-methionine <=> ATP + L-Methionine + H2O (R00177, EC 2.5.1.6). Catalysed by S-adenosylmethionine synthetase: metK (RND59_08835).
2) S-Adenosyl-L-methionine => S-Adenosyl-L-homocysteine. Reaction R10404. No gene is listed for this step.
3) S-Adenosyl-L-homocysteine => S-Ribosyl-L-homocysteine. S-Adenosyl-L-homocysteine + H2O <=> S-Ribosyl-L-homocysteine + Adenine (R00194, EC 3.2.2.9). Catalysed by adenosylhomocysteine nucleosidase: mtnN (RND59_09740).
4) S-Ribosyl-L-homocysteine => L-Homocysteine. S-Ribosyl-L-homocysteine <=> (S)-4,5-Dihydroxypentane-2,3-dione + L-Homocysteine (R01291, EC 4.4.1.21). Catalysed by S-ribosylhomocysteine lyase: luxS (RND59_09405).
5) L-Homocysteine => L-Cystathionine. Reaction R10305. No gene is listed for this step.
6) L-Cystathionine <=> L-Cysteine. Reaction R01001. No gene is listed for this step.

Further reactions:
  S-Adenosylmethioninamine => 5'-Methylthioadenosine. S-Adenosylmethioninamine + Putrescine <=> 5'-Methylthioadenosine + Spermidine (R01920, EC 2.5.1.16). Catalysed by spermidine synthase: RND59_18115.
  5'-Methylthioadenosine => 5-Methylthio-D-ribose. 5'-Methylthioadenosine + H2O <=> Adenine + 5-Methylthio-D-ribose (R01401, EC 3.2.2.9). Catalysed by adenosylhomocysteine nucleosidase: mtnN.
  5'-Methylthioadenosine => S-Methyl-5-thio-D-ribose 1-phosphate. 5'-Methylthioadenosine + Orthophosphate <=> Adenine + S-Methyl-5-thio-D-ribose 1-phosphate (R01402, EC 2.4.2.28). Catalysed by purine-nucleoside/S-methyl-5'-thioadenosine phosphorylase / adenosine deaminase: pgeF (RND59_02670).
  4-Methylthio-2-oxobutanoic acid => L-Methionine. 4-Methylthio-2-oxobutanoic acid + L-Glutamate <=> L-Methionine + 2-Oxoglutarate (R07396, EC 2.6.1.57). Catalysed by aromatic-amino-acid transaminase: RND59_16920, RND59_13030.
  S-Adenosyl-L-methionine => N-Acyl-L-homoserine lactone + 5'-Methylthioadenosine. Acyl-[acyl-carrier protein] + S-Adenosyl-L-methionine <=> Acyl-carrier protein + 5'-Methylthioadenosine + N-Acyl-L-homoserine lactone (R08940, EC 2.3.1.184). Catalysed by acyl homoserine lactone synthase: RND59_15490.
  L-Homoserine => O-Acetyl-L-homoserine. Acetyl-CoA + L-Homoserine <=> CoA + O-Acetyl-L-homoserine (R01776, EC 2.3.1.31). Catalysed by homoserine O-succinyltransferase/O-acetyltransferase: metA.
  O-Acetyl-L-homoserine => L-Homocysteine. O-Acetyl-L-homoserine + Thiosulfate + Thioredoxin + H+ <=> L-Homocysteine + Sulfite + Thioredoxin disulfide + Acetate (R02026). Catalysed by cystathionine gamma-synthase: RND59_04840.
  O-Acetyl-L-homoserine => L-Cystathionine. O-Acetyl-L-homoserine + L-Cysteine <=> L-Cystathionine + Acetate (R03217, EC 2.5.1.48). Catalysed by cystathionine gamma-synthase: RND59_04840.
  O-Succinyl-L-homoserine => 2-Oxobutanoate. O-Succinyl-L-homoserine + H2O <=> 2-Oxobutanoate + Succinate + Ammonia (R00999, EC 2.5.1.48). Catalysed by cystathionine gamma-synthase: RND59_04840.
  2-Oxobutanoate <=> (S)-2-Aminobutanoate. (S)-2-Aminobutanoate + 2-Oxoglutarate <=> 2-Oxobutanoate + L-Glutamate (R10991, EC 2.6.1.42). Catalysed by branched-chain amino acid aminotransferase: RND59_17005, RND59_06020.
  (S)-2-Aminobutanoate => gamma-L-Glutamyl-L-2-aminobutyrate. ATP + L-Glutamate + (S)-2-Aminobutanoate <=> ADP + Orthophosphate + gamma-L-Glutamyl-L-2-aminobutyrate (R10993, EC 6.3.2.2). Catalysed by glutamate---cysteine ligase: gshA (RND59_09400).
  gamma-L-Glutamyl-L-2-aminobutyrate => Ophthalmate. ATP + gamma-L-Glutamyl-L-2-aminobutyrate + Glycine <=> ADP + Orthophosphate + Ophthalmate (R10994, EC 6.3.2.3). Catalysed by glutathione synthase: gshB (RND59_08820).
  O-Succinyl-L-homoserine => L-Homocysteine. O-Succinyl-L-homoserine + Hydrogen sulfide <=> L-Homocysteine + Succinate (R01288, EC 2.5.1.48). Catalysed by cystathionine gamma-synthase: RND59_04840.
  L-Cysteine <=> Pyruvate. L-Cysteine + H2O <=> Hydrogen sulfide + Pyruvate + Ammonia (R00782, EC 4.4.1.13). Catalysed by cysteine-S-conjugate beta-lyase: RND59_14280.
  Mercaptopyruvate => Pyruvate. Mercaptopyruvate + Thioredoxin <=> Hydrogen sulfide + Pyruvate + Thioredoxin disulfide (R03105, EC 2.8.1.2). Catalysed by thiosulfate/3-mercaptopyruvate sulfurtransferase: RND59_19910.
  L-Cysteine <=> D-Cysteine (R00903, EC 5.1.1.10). Catalysed by amino-acid racemase: RND59_17590.
  L-Cystine => Thiocysteine. L-Cystine + H2O <=> Pyruvate + Ammonia + Thiocysteine (R02408, EC 4.4.1.13). Catalysed by cysteine-S-conjugate beta-lyase: RND59_14280.
  L-Serine => Dehydroalanine. L-Serine <=> Dehydroalanine + H2O (R00590, EC 4.3.1.17). Catalysed by L-serine dehydratase: RND59_13070, RND59_13135.
  O-Phospho-L-serine <=> 3-Phosphonooxypyruvate. O-Phospho-L-serine + 2-Oxoglutarate <=> 3-Phosphonooxypyruvate + L-Glutamate (R04173, EC 2.6.1.52). Catalysed by phosphoserine aminotransferase: serC (RND59_14600).
  3-Phosphonooxypyruvate <=> 3-Phospho-D-glycerate. 3-Phospho-D-glycerate + NAD+ <=> 3-Phosphonooxypyruvate + NADH + H+ (R01513, EC 1.1.1.95). Catalysed by D-3-phosphoglycerate dehydrogenase / 2-oxoglutarate reductase: RND59_19140, serA (RND59_03715).
  O-Phospho-L-serine => L-Cysteine. O-Phospho-L-serine + Hydrogen sulfide <=> L-Cysteine + Orthophosphate (R07274, EC 2.5.1.47). Catalysed by cysteine synthase: RND59_00365, cysK.
  1-Aminocyclopropane-1-carboxylate => 2-Oxobutanoate. 1-Aminocyclopropane-1-carboxylate + H2O <=> 2-Oxobutanoate + Ammonia (R00997, EC 3.5.99.7). Catalysed by 1-aminocyclopropane-1-carboxylate deaminase: RND59_19695.
  L-Methionine S-oxide => L-Methionine. L-Methionine + Thioredoxin disulfide + H2O <=> L-Methionine S-oxide + Thioredoxin (R02025, EC 1.8.4.14). Catalysed by L-methionine (R)-S-oxide reductase: RND59_13880.
  (2R)-3-Sulfolactate <=> 3-Sulfopyruvate. (2R)-3-Sulfolactate + NAD+ <=> 3-Sulfopyruvate + NADH + H+ (R07136, EC 1.1.1.37). Catalysed by malate dehydrogenase: mdh (RND59_08500).

Compounds on the reference map, across all species:
S-Adenosyl-L-methionine; S-Adenosyl-L-homocysteine; Pyruvate; L-Alanine; L-Aspartate; Glutathione; Sulfate; L-Serine; L-Methionine; Sulfite; L-Cysteine; 2-Oxobutanoate; L-Homocysteine; 5'-Methylthioadenosine; 3-Phospho-D-glycerate; L-Homoserine; Hydrogen sulfide; Methanethiol; L-Aspartate 4-semialdehyde; L-Cystine; L-Cysteate; 3-Sulfino-L-alanine; D-Cysteine; Mercaptopyruvate; O-Acetyl-L-serine; O-Phospho-L-serine; O-Acetyl-L-homoserine; O-Succinyl-L-homoserine; S-Adenosylmethioninamine; 4-Methylthio-2-oxobutanoic acid; 1-Aminocyclopropane-1-carboxylate; L-Homocystine; Thiocysteine; Dehydroalanine; L-Cystathionine; (S)-2-Aminobutanoate; L-Methionine S-oxide; 4-Phospho-L-aspartate; 5-Methylthio-D-ribose; N-Formylmethionine; 3-Phosphonooxypyruvate; S-Inosyl-L-homocysteine; S-Ribosyl-L-homocysteine; S-Methyl-5-thio-D-ribose 1-phosphate; S-Methyl-5-thio-D-ribulose 1-phosphate; Nicotianamine; Aminoacyl-L-methionine; S-Glutathionyl-L-cysteine; 3-Sulfinylpyruvate; 3-Sulfopyruvate; 3-Mercaptolactate; S-Sulfo-L-cysteine; Ethylene; 3-(Methylthio)propanoate; Sulfur dioxide; 1-Deoxy-D-xylulose 5-phosphate; HSO3-; (S)-3-Sulfolactate; (2R)-3-Sulfolactate; 1,2-Dihydroxy-5-(methylthio)pent-1-en-3-one; 2,3-Diketo-5-methylthiopentyl-1-phosphate; 2-Hydroxy-3-keto-5-methylthiopentenyl-1-phosphate; N-Acyl-L-homoserine lactone; 5'-S-Methyl-5'-thioinosine; gamma-L-Glutamyl-L-2-aminobutyrate; Ophthalmate; S-Methyl-1-thio-D-xylulose 5-phosphate

Modules complete in this genome:
  Cysteine biosynthesis, serine => cysteine (M00021)
  Methionine biosynthesis, aspartate => homoserine => methionine (M00017)

Related pathways:
  Glycolysis / Gluconeogenesis; Alanine, aspartate and glutamate metabolism; Glycine, serine and threonine metabolism; Valine, leucine and isoleucine biosynthesis; Taurine and hypotaurine metabolism; Glutathione metabolism; Pyruvate metabolism; Propanoate metabolism; Pantothenate and CoA biosynthesis; Terpenoid backbone biosynthesis; Sulfur metabolism
